ecModel_batch_curated (Yeast-Species-GEMs, ec_Eremothecium_sinecaudum_GEM): AGE-RAGE signaling pathway in diabetic complications
Organism: Eremothecium sinecaudum
16 reactions and 1 gene.

reaction | equation | compartment | EC | gene rule | PMID
r_3082No1: PI 4,5-P2 phospholipase C (1-16:0, 2-16:1), cytoplasm (No1) | H2O + 1-phosphatidyl-1D-myo-inositol 4,5-bisphosphate (1-16:0, 2-16:1) + 3.2023e-07 prot_A0A0X8HRL3 → H+ + diglyceride (1-16:0, 2-16:1) + 1D-myo-inositol 1,4,5-trisphosphate | cytoplasm | - | PLC1 [A0A0X8HRL3_9SACH] | -
r_3083No1: PI 4,5-P2 phospholipase C (1-16:1, 2-16:1), cytoplasm (No1) | H2O + 1-phosphatidyl-1D-myo-inositol 4,5-bisphosphate (1-16:1, 2-16:1) + 3.2023e-07 prot_A0A0X8HRL3 → H+ + 1D-myo-inositol 1,4,5-trisphosphate + diglyceride (1-16:1, 2-16:1) | cytoplasm | - | PLC1 [A0A0X8HRL3_9SACH] | -
r_3084No1: PI 4,5-P2 phospholipase C (1-18:0, 2-16:1), cytoplasm (No1) | H2O + 1-phosphatidyl-1D-myo-inositol 4,5-bisphosphate (1-18:0, 2-16:1) + 3.2023e-07 prot_A0A0X8HRL3 → H+ + 1D-myo-inositol 1,4,5-trisphosphate + diglyceride (1-18:0, 2-16:1) | cytoplasm | - | PLC1 [A0A0X8HRL3_9SACH] | -
r_3085No1: PI 4,5-P2 phospholipase C (1-18:1, 2-16:1), cytoplasm (No1) | H2O + 1-phosphatidyl-1D-myo-inositol 4,5-bisphosphate (1-18:1, 2-16:1) + 3.2023e-07 prot_A0A0X8HRL3 → H+ + 1D-myo-inositol 1,4,5-trisphosphate + diglyceride (1-18:1, 2-16:1) | cytoplasm | - | PLC1 [A0A0X8HRL3_9SACH] | -
r_3086No1: PI 4,5-P2 phospholipase C (1-16:0, 2-18:1), cytoplasm (No1) | H2O + 1-phosphatidyl-1D-myo-inositol 4,5-bisphosphate (1-16:0, 2-18:1) + 3.2023e-07 prot_A0A0X8HRL3 → H+ + 1D-myo-inositol 1,4,5-trisphosphate + diglyceride (1-16:0, 2-18:1) | cytoplasm | - | PLC1 [A0A0X8HRL3_9SACH] | -
r_3087No1: PI 4,5-P2 phospholipase C (1-16:1, 2-18:1), cytoplasm (No1) | H2O + 1-phosphatidyl-1D-myo-inositol 4,5-bisphosphate (1-16:1, 2-18:1) + 3.2023e-07 prot_A0A0X8HRL3 → H+ + 1D-myo-inositol 1,4,5-trisphosphate + diglyceride (1-16:1, 2-18:1) | cytoplasm | - | PLC1 [A0A0X8HRL3_9SACH] | -
r_3088No1: PI 4,5-P2 phospholipase C (1-18:0, 2-18:1), cytoplasm (No1) | H2O + 1-phosphatidyl-1D-myo-inositol 4,5-bisphosphate (1-18:0, 2-18:1) + 3.2023e-07 prot_A0A0X8HRL3 → H+ + 1D-myo-inositol 1,4,5-trisphosphate + diglyceride (1-18:0, 2-18:1) | cytoplasm | - | PLC1 [A0A0X8HRL3_9SACH] | -
r_3089No1: PI 4,5-P2 phospholipase C (1-18:1, 2-18:1), cytoplasm (No1) | H2O + 1-phosphatidyl-1D-myo-inositol 4,5-bisphosphate (1-18:1, 2-18:1) + 3.2023e-07 prot_A0A0X8HRL3 → H+ + 1D-myo-inositol 1,4,5-trisphosphate + diglyceride (1-18:1, 2-18:1) | cytoplasm | - | PLC1 [A0A0X8HRL3_9SACH] | -
r_3090No1: PI 4,5-P2 phospholipase C (1-16:0, 2-16:1), nucleus (No1) | H2O [nucleus] + 1-phosphatidyl-1D-myo-inositol 4,5-bisphosphate (1-16:0, 2-16:1) [nucleus] + 3.2023e-07 prot_A0A0X8HRL3 [cytoplasm] → 1D-myo-inositol 1,4,5-trisphosphate [nucleus] + H+ [nucleus] + diglyceride (1-16:0, 2-16:1) [nucleus] | several | - | PLC1 [A0A0X8HRL3_9SACH] | -
r_3091No1: PI 4,5-P2 phospholipase C (1-16:1, 2-16:1), nucleus (No1) | H2O [nucleus] + 1-phosphatidyl-1D-myo-inositol 4,5-bisphosphate (1-16:1, 2-16:1) [nucleus] + 3.2023e-07 prot_A0A0X8HRL3 [cytoplasm] → 1D-myo-inositol 1,4,5-trisphosphate [nucleus] + H+ [nucleus] + diglyceride (1-16:1, 2-16:1) [nucleus] | several | - | PLC1 [A0A0X8HRL3_9SACH] | -
r_3092No1: PI 4,5-P2 phospholipase C (1-18:0, 2-16:1), nucleus (No1) | H2O [nucleus] + 1-phosphatidyl-1D-myo-inositol 4,5-bisphosphate (1-18:0, 2-16:1) [nucleus] + 3.2023e-07 prot_A0A0X8HRL3 [cytoplasm] → 1D-myo-inositol 1,4,5-trisphosphate [nucleus] + H+ [nucleus] + diglyceride (1-18:0, 2-16:1) [nucleus] | several | - | PLC1 [A0A0X8HRL3_9SACH] | -
r_3093No1: PI 4,5-P2 phospholipase C (1-18:1, 2-16:1), nucleus (No1) | H2O [nucleus] + 1-phosphatidyl-1D-myo-inositol 4,5-bisphosphate (1-18:1, 2-16:1) [nucleus] + 3.2023e-07 prot_A0A0X8HRL3 [cytoplasm] → 1D-myo-inositol 1,4,5-trisphosphate [nucleus] + H+ [nucleus] + diglyceride (1-18:1, 2-16:1) [nucleus] | several | - | PLC1 [A0A0X8HRL3_9SACH] | -
r_3094No1: PI 4,5-P2 phospholipase C (1-16:0, 2-18:1), nucleus (No1) | H2O [nucleus] + 1-phosphatidyl-1D-myo-inositol 4,5-bisphosphate (1-16:0, 2-18:1) [nucleus] + 3.2023e-07 prot_A0A0X8HRL3 [cytoplasm] → 1D-myo-inositol 1,4,5-trisphosphate [nucleus] + H+ [nucleus] + diglyceride (1-16:0, 2-18:1) [nucleus] | several | - | PLC1 [A0A0X8HRL3_9SACH] | -
r_3095No1: PI 4,5-P2 phospholipase C (1-16:1, 2-18:1), nucleus (No1) | H2O [nucleus] + 1-phosphatidyl-1D-myo-inositol 4,5-bisphosphate (1-16:1, 2-18:1) [nucleus] + 3.2023e-07 prot_A0A0X8HRL3 [cytoplasm] → 1D-myo-inositol 1,4,5-trisphosphate [nucleus] + H+ [nucleus] + diglyceride (1-16:1, 2-18:1) [nucleus] | several | - | PLC1 [A0A0X8HRL3_9SACH] | -
r_3096No1: PI 4,5-P2 phospholipase C (1-18:0, 2-18:1), nucleus (No1) | H2O [nucleus] + 1-phosphatidyl-1D-myo-inositol 4,5-bisphosphate (1-18:0, 2-18:1) [nucleus] + 3.2023e-07 prot_A0A0X8HRL3 [cytoplasm] → 1D-myo-inositol 1,4,5-trisphosphate [nucleus] + H+ [nucleus] + diglyceride (1-18:0, 2-18:1) [nucleus] | several | - | PLC1 [A0A0X8HRL3_9SACH] | -
r_3097No1: PI 4,5-P2 phospholipase C (1-18:1, 2-18:1), nucleus (No1) | H2O [nucleus] + 1-phosphatidyl-1D-myo-inositol 4,5-bisphosphate (1-18:1, 2-18:1) [nucleus] + 3.2023e-07 prot_A0A0X8HRL3 [cytoplasm] → 1D-myo-inositol 1,4,5-trisphosphate [nucleus] + H+ [nucleus] + diglyceride (1-18:1, 2-18:1) [nucleus] | several | - | PLC1 [A0A0X8HRL3_9SACH] | -